One subsystem of EMBL GEMs Helicobacter bizzozeronii CIII 1, a genome-scale metabolic model of Helicobacter bizzozeronii CIII 1: 3 reactions and 3 genes.
The model file names no subsystems; reactions are grouped by the subsystem or pathway that their identifiers have in BiGG, VMH, KEGG or MetaCyc, so a group may be only a fragment of its pathway.

1. Inorganic diphosphatase, EC 3.6.1.1
   H2O + Diphosphate => H+ + 2 Phosphate  (cytosol)
   Genes: WP_013890492.1 or WP_013890831.1

2. Inorganic triphosphatase, EC 3.6.1.25
   H2O + Inorganic triphosphate => H+ + Phosphate + Diphosphate  (cytosol)
   Genes: WP_013890492.1

3. Phosphoenolpyruvate carboxylase, EC 4.1.1.31
   CO2 + H2O + Phosphoenolpyruvate => H+ + Oxaloacetate + Phosphate  (cytosol)
   Genes: WP_013890013.1

Subsystem: Anaplerotic Reactions